# Ribosome biogenesis in eukaryotes - Methanocaldococcus bathoardescens
KEGG pathway mjh03008
Organism: Methanocaldococcus bathoardescens (Prokaryotes > Archaea > Methanobacteriota > Methanocaldococcus)
Projected from a reference pathway through KEGG orthologs, so not all of it need apply to this organism.
Class: Genetic Information Processing > Translation

## Genes
* JH146_0820: Brix domain protein [K14561]
* JH146_1206: Pre-mRNA processing ribonucleoprotein, binding domain protein [K14564]
* JH146_0751: RNA-binding protein Nop10p [K11130]
* JH146_0180: Suppressor Mra1 family protein [K14568; EC 2.1.1.260]
* JH146_1379: Ribonuclease P [K03538; EC 3.1.26.5]
* JH146_1410: hypothetical protein [K03537; EC 3.1.26.5]
* JH146_0707: Ribonuclease P [K03539; EC 3.1.26.5]
* JH146_0336: GTP-binding protein [K06943]
* JH146_1457: NMD3 family protein [K07562]
* JH146_0435: translation initiation factor eIF-6 [K03264]
* JH146_0817: Ribosome maturation protein SBDS-like protein [K14574]
* JH146_0597: putative kinase [K18532; EC 2.7.4.3]
* JH146_1356: Non-specific serine/threonine protein kinase [K07178; EC 2.7.11.1]
* JH146_0060: serine/threonine protein kinase [K07179; EC 2.7.11.1]
